Menaquinone biosynthesis in Ruthenibacterium lactatiformans

Genome GCF_900683755.1 (Clostridia); 2 of 12 orthologous groups present.

- MenH, 2-succinyl-6-hydroxy-2,4-cyclohexadiene-1-carboxylate synthase (COG0596; EC 4.2.99.20): E4L75_RS01215 (WP_134106881.1, 322 aa), E4L75_RS19265 (WP_050004656.1, 318 aa)
  5-enolpyruvoyl-6-hydroxy-2-succinyl-cyclohex-3-ene-1-carboxylate = (1R,6R)-6-hydroxy-2-succinyl-cyclohexa-2,4-diene-1-carboxylate + pyruvate
- MtnN, Futalosine hydrolase (COG0775; EC 3.2.2.26): E4L75_RS01030 (WP_117460762.1, 229 aa)
  futalosine + H2O = dehypoxanthine futalosine + hypoxanthine
Not found in this genome: MenF (COG1169), MenD (COG1165), MenC (COG1441), MenE/FadK (COG0318), MenB (COG0447), FadM (COG0824), MenA (COG1575), MqnA (COG1427), Add (COG1816), MqnD (COG2107)
